Terpenoid biosynthesis in Aspergillus pseudonomiae

Class: Secondary metabolite biosynthesis. Proteins placed by automatic annotation (unreviewed entries).

Member: 4-hydroxybenzoate polyprenyltransferase (EC 2.5.1.39). Genes: BDV37DRAFT_195508 (A0A5N6HSS6)
  an all-trans-polyprenyl diphosphate + 4-hydroxybenzoate = a 4-hydroxy-3-(all-trans-polyprenyl)benzoate + diphosphate [RHEA:44504]
